DTMP biosynthesis via salvage pathway in Proteus myxofaciens ATCC 19692

Class: Pyrimidine metabolism. Proteins placed by automatic annotation (unreviewed entries).

Sub-pathway: dTMP from thymine
Step 1 of 2: thymidine phosphorylase (EC 2.4.2.4); pyrimidine-nucleoside phosphorylase (EC 2.4.2.2). Genes: deoA (M983_1230, A0A198G827)
  thymidine + phosphate = 2-deoxy-alpha-D-ribose 1-phosphate + thymine [RHEA:16037]
